Sulfur metabolism in Klebsiella pneumoniae ERR2221115
Subsystem of AGORA2 Klebsiella pneumoniae ERR2221115, a genome-scale metabolic model of Klebsiella pneumoniae ERR2221115, version 2.01. It holds 7 reactions and 12 genes.
Reactions are grouped by the subsystem they have in other AGORA2 strains.

- ATP + GTP + Water + sulfate => 5-adenylyl sulfate(2-) + GDP + hydrogenphosphate + Diphosphate in the cytoplasm. Sulfate adenyltransferase (EC 2.7.7.4), encoded by ERR2221115.contigs.RAST.CDS.3161 and ERR2221115.contigs.RAST.CDS.3160.
- 3 Water + Hydrogen sulfide + 3 Nicotinamide adenine dinucleotide phosphate <=> 5 proton + 3 Nicotinamide adenine dinucleotide phosphate - reduced + Sulfite in the cytoplasm. sulfite reductase (NADPH2) (EC 1.8.2.2), encoded by ERR2221115.contigs.RAST.CDS.3155 and ERR2221115.contigs.RAST.CDS.3156.
- hydrogen cyanide + thiosulfate(2-) <=> proton + Sulfite + thiocyanate in the cytoplasm. Thiosulfate Sulfurtransferase (EC 2.8.1.1), encoded by ERR2221115.contigs.RAST.CDS.965.
- 2-Oxoglutarate + O2 + Taurine => Aminoacetaldehyde + Carbon dioxide + proton + Sulfite + Succinate in the cytoplasm. Taurine dioxygenase (EC 1.14.11.17), encoded by ERR2221115.contigs.RAST.CDS.3681.
- Reduced FMN + O2 + Taurine => Aminoacetaldehyde + FMN + Water + proton + Sulfite in the cytoplasm. FMN-dependent monooxygenase taurine, encoded by ERR2221115.contigs.RAST.CDS.3123 or ERR2221115.contigs.RAST.CDS.2438 or ERR2221115.contigs.RAST.CDS.1787.
- Water + Phosphoadenosine phosphosulfate + Reduced thioredoxin => AMP + 2 proton + hydrogenphosphate + Sulfite + Oxidized thioredoxin in the cytoplasm. AMP,sulfite:thioredoxin-disulfide oxidoreductase(adenosine-5-phosphosulfate-forming) (EC 1.8.4.10), encoded by ERR2221115.contigs.RAST.CDS.3157 and unknown gene.
- proton + Nicotinamide adenine dinucleotide phosphate - reduced + Oxidized thioredoxin <=> Nicotinamide adenine dinucleotide phosphate + Reduced thioredoxin in the cytoplasm. Thioredoxin reductase (EC 1.8.1.9), encoded by ERR2221115.contigs.RAST.CDS.51 or ERR2221115.contigs.RAST.CDS.2696.

Genes: ERR2221115.contigs.RAST.CDS.3157, ERR2221115.contigs.RAST.CDS.3161, ERR2221115.contigs.RAST.CDS.3160, ERR2221115.contigs.RAST.CDS.3155, ERR2221115.contigs.RAST.CDS.3156, ERR2221115.contigs.RAST.CDS.3681, ERR2221115.contigs.RAST.CDS.3123, ERR2221115.contigs.RAST.CDS.2438, ERR2221115.contigs.RAST.CDS.1787, ERR2221115.contigs.RAST.CDS.965, ERR2221115.contigs.RAST.CDS.51, ERR2221115.contigs.RAST.CDS.2696